Organism: Sinorhizobium saheli. Proteins placed by automatic annotation (unreviewed entries).

Sub-pathway: D-ribose 5-phosphate from beta-D-ribopyranose
Step 2 of 2: ribokinase (EC 2.7.1.15). Genes: rbsK (ATB98_26140, A0A178YEV0), rbsK (ATB98_08740, A0A178YRX7)
  D-ribose + ATP = D-ribose 5-phosphate + ADP + H(+) [RHEA:13697]

Pathway: D-ribose degradation (carbohydrate metabolism) in Sinorhizobium saheli.
